Urate degradation in Octadecabacter antarcticus 307

Class: Purine metabolism. Proteins placed by automatic annotation (unreviewed entries).

Other members. Genes: uraD (OAN307_c10660, M9R3G5)
